One subsystem of EMBL GEMs Nonlabens spongiae JCM 13191, a genome-scale metabolic model of Nonlabens spongiae JCM 13191: 6 reactions and 9 genes.
The model file names no subsystems; reactions are grouped by the subsystem or pathway that their identifiers have in BiGG, VMH, KEGG or MetaCyc, so a group may be only a fragment of its pathway.

1. Alanine racemase, EC 5.1.1.1
   L-Alanine <=> D-Alanine  (cytosol)
   Genes: WP_085768243.1

2. L-alanine transaminase, EC 2.6.1.2
   2-Oxoglutarate + L-Alanine <=> L-Glutamate + Pyruvate  (cytosol)
   Genes: WP_085766825.1

3. Aspartate transaminase, EC 2.6.1.1
   2-Oxoglutarate + L-Aspartate <=> L-Glutamate + Oxaloacetate  (cytosol)
   Genes: WP_085766657.1 or WP_085766825.1 or WP_085767374.1 or WP_085767502.1

4. L-asparaginase, EC 3.5.1.38
   L-Asparagine + H2O => L-Aspartate + Ammonium  (periplasm)
   Genes: WP_085767588.1

5. L-asparaginase, EC 3.5.1.38
   L-Asparagine + H2O => L-Aspartate + Ammonium  (cytosol)
   Genes: WP_085766849.1 or WP_085767353.1 or WP_085767588.1

6. Asparagine synthase (glutamine-hydrolysing), EC 6.3.5.4
   L-Aspartate + ATP + L-Glutamine + H2O => AMP + L-Asparagine + L-Glutamate + H+ + Diphosphate  (cytosol)
   Genes: WP_085766860.1

Genes: WP_085768243.1, WP_085766825.1, WP_085766849.1, WP_085767353.1, WP_085767588.1, WP_085766860.1, WP_085766657.1, WP_085767374.1, WP_085767502.1

Subsystem: Alanine and Aspartate Metabolism